MapMan bin: Clade-specific metabolism > Brassicaceae > glucosinolate biosynthesis
Species: Physcomitrium patens
Database: MapMan bin assignment (MapMan store resource 542)
Identifier: 30.1.1
Parent bin: Clade-specific metabolism > Brassicaceae
Child terms with annotated genes: Clade-specific metabolism > Brassicaceae > glucosinolate biosynthesis > methylthioalkylmalate isomerase heterodimer (3); Clade-specific metabolism > Brassicaceae > glucosinolate biosynthesis > methylthioalkylmalate dehydrogenase (IPMDH) (1); Clade-specific metabolism > Brassicaceae > glucosinolate biosynthesis > benzenic and indolic core structure (1); Clade-specific metabolism > Brassicaceae > glucosinolate biosynthesis > gamma-glutamyl peptidase (3)

Clade-specific metabolism > Brassicaceae > glucosinolate biosynthesis > methylthioalkylmalate isomerase heterodimer (3):
- pp3c14_19120v3.1
- pp3c1_29090v3.1
- pp3c4_11270v3.1

Clade-specific metabolism > Brassicaceae > glucosinolate biosynthesis > methylthioalkylmalate dehydrogenase (IPMDH) (1):
pp3c22_9260v3.1

Clade-specific metabolism > Brassicaceae > glucosinolate biosynthesis > benzenic and indolic core structure (1):
- pp3c15_23900v3.1

Clade-specific metabolism > Brassicaceae > glucosinolate biosynthesis > gamma-glutamyl peptidase (3):
- pp3c15_3790v3.1
- pp3c8_14460v3.1
- pp3c9_4460v3.1
